Coenzyme metabolism > phylloquinone biosynthesis > 1,4-dihydroxy-2-naphtoate-phytyltransferase (MenA/ABC4)
Trochodendron aralioides, MapMan bin assignment (PLAZA 5.0)

Identifier: 7.14.7
Parent bin: Coenzyme metabolism > phylloquinone biosynthesis

Genes assigned to this bin (2):
- TAR376G0398
- TAR628G1271
